GDP-alpha-D-mannose biosynthesis in Leucothrix arctica

Class: Nucleotide-sugar biosynthesis. Proteins placed by automatic annotation (unreviewed entries).

Sub-pathway: GDP-alpha-D-mannose from alpha-D-mannose 1-phosphate (GTP route)
Step 1 of 1: mannose-1-phosphate guanylyltransferase (EC 2.7.7.13). Genes: DKT75_02610 (A0A317CQP0)
  alpha-D-mannose 1-phosphate + GTP + H(+) = GDP-alpha-D-mannose + diphosphate [RHEA:15229]
